# Phosphatidylinositol signaling system - Sporisorium graminicola
KEGG pathway sgra04070
Organism: Sporisorium graminicola (Eukaryotes > Fungi > Basidiomycetes > Ustilaginomycetes)
Genes are placed on KEGG's reference pathway by orthology. The organism may not use every step.
Class: Environmental Information Processing > Signal transduction

## Reactions
1D-myo-Inositol 3-phosphate => myo-Inositol. 1D-myo-Inositol 3-phosphate + H2O <=> myo-Inositol + Orthophosphate (R01187, EC 3.1.3.25). Catalysed by myo-inositol-1(or 4)-monophosphatase: EX895_005408.
myo-Inositol + CDP-diacylglycerol => 1-Phosphatidyl-D-myo-inositol. CDP-diacylglycerol + myo-Inositol <=> CMP + 1-Phosphatidyl-D-myo-inositol (R01802, EC 2.7.8.11). Catalysed by CDP-diacylglycerol--inositol 3-phosphatidyltransferase: EX895_000848.
Inositol 1-phosphate => myo-Inositol. Inositol 1-phosphate + H2O <=> myo-Inositol + Orthophosphate (R01185, EC 3.1.3.25). Catalysed by myo-inositol-1(or 4)-monophosphatase: EX895_005408.
Phosphatidate => CDP-diacylglycerol. CTP + Phosphatidate <=> Diphosphate + CDP-diacylglycerol (R01799, EC 2.7.7.41). Catalysed by phosphatidate cytidylyltransferase: EX895_003339.
1-Phosphatidyl-D-myo-inositol => 1-Phosphatidyl-1D-myo-inositol 4-phosphate. ATP + 1-Phosphatidyl-D-myo-inositol <=> ADP + 1-Phosphatidyl-1D-myo-inositol 4-phosphate (R03361, EC 2.7.1.67). Catalysed by phosphatidylinositol 4-kinase A: EX895_003581; phosphatidylinositol 4-kinase type 2: EX895_004721; phosphatidylinositol 4-kinase B: EX895_005736.
1-Phosphatidyl-1D-myo-inositol 4-phosphate => 1-Phosphatidyl-D-myo-inositol 4,5-bisphosphate. ATP + 1-Phosphatidyl-1D-myo-inositol 4-phosphate <=> ADP + 1-Phosphatidyl-D-myo-inositol 4,5-bisphosphate (R03469, EC 2.7.1.68). Catalysed by 1-phosphatidylinositol-4-phosphate 5-kinase: EX895_001238.
myo-Inositol 4-phosphate => myo-Inositol. myo-Inositol 4-phosphate + H2O <=> myo-Inositol + Orthophosphate (R01186, EC 3.1.3.25). Catalysed by myo-inositol-1(or 4)-monophosphatase: EX895_005408.
1D-myo-Inositol 1,3,4,6-tetrakisphosphate => 1D-myo-Inositol 1,3,4,5,6-pentakisphosphate. ATP + 1D-myo-Inositol 1,3,4,6-tetrakisphosphate <=> ADP + 1D-myo-Inositol 1,3,4,5,6-pentakisphosphate (R03478, EC 2.7.1.140). Catalysed by inositol-polyphosphate multikinase: EX895_005705.
1D-myo-Inositol 1,3,4,5,6-pentakisphosphate => Phytic acid. Phytic acid + ADP <=> 1D-myo-Inositol 1,3,4,5,6-pentakisphosphate + ATP (R05202, EC 2.7.1.158). Catalysed by inositol-pentakisphosphate 2-kinase: EX895_002586.
Phytic acid => 1-Diphosinositol pentakisphosphate. ATP + Phytic acid <=> ADP + 1-Diphosinositol pentakisphosphate (R05799, EC 2.7.4.24). Catalysed by inositol-hexakisphosphate/diphosphoinositol-pentakisphosphate 1-kinase: EX895_004180.
1-Diphosinositol pentakisphosphate => 1D-myo-Inositol 1,5-bis(diphosphate) 2,3,4,6-tetrakisphosphate. ATP + 1-Diphosinositol pentakisphosphate <=> ADP + 1D-myo-Inositol 1,5-bis(diphosphate) 2,3,4,6-tetrakisphosphate (R10548, EC 2.7.4.21). Catalysed by inositol-hexakisphosphate 5-kinase: EX895_006322.
Phytic acid => 5-PP-InsP5. ATP + Phytic acid <=> ADP + 5-PP-InsP5 (R09087, EC 2.7.4.21). Catalysed by inositol-hexakisphosphate 5-kinase: EX895_006322.
5-PP-InsP5 => 1D-myo-Inositol 1,5-bis(diphosphate) 2,3,4,6-tetrakisphosphate. ATP + 5-PP-InsP5 <=> ADP + 1D-myo-Inositol 1,5-bis(diphosphate) 2,3,4,6-tetrakisphosphate (R08964, EC 2.7.4.24). Catalysed by inositol-hexakisphosphate/diphosphoinositol-pentakisphosphate 1-kinase: EX895_004180.
1D-myo-Inositol 1,3,4,5-tetrakisphosphate => 1D-myo-Inositol 1,3,4,5,6-pentakisphosphate. ATP + 1D-myo-Inositol 1,3,4,5-tetrakisphosphate <=> ADP + 1D-myo-Inositol 1,3,4,5,6-pentakisphosphate (R10953, EC 2.7.1.151). Catalysed by inositol-polyphosphate multikinase: EX895_005705.
D-myo-Inositol 1,4,5-trisphosphate => 1D-myo-Inositol 1,4,5,6-tetrakisphosphate. ATP + D-myo-Inositol 1,4,5-trisphosphate <=> ADP + 1D-myo-Inositol 1,4,5,6-tetrakisphosphate (R05800, EC 2.7.1.151). Catalysed by inositol-polyphosphate multikinase: EX895_005705.
1D-myo-Inositol 1,4,5,6-tetrakisphosphate => 1D-myo-Inositol 1,3,4,5,6-pentakisphosphate. ATP + 1D-myo-Inositol 1,4,5,6-tetrakisphosphate <=> ADP + 1D-myo-Inositol 1,3,4,5,6-pentakisphosphate (R05801, EC 2.7.1.151). Catalysed by inositol-polyphosphate multikinase: EX895_005705.
1-Phosphatidyl-D-myo-inositol 4,5-bisphosphate => 1-Phosphatidyl-1D-myo-inositol 4-phosphate. 1-Phosphatidyl-D-myo-inositol 4,5-bisphosphate + H2O <=> 1-Phosphatidyl-1D-myo-inositol 4-phosphate + Orthophosphate (R04404, EC 3.1.3.36). Catalysed by synaptojanin: EX895_005239.
1-Phosphatidyl-D-myo-inositol => 1-Phosphatidyl-1D-myo-inositol 3-phosphate. ATP + 1-Phosphatidyl-D-myo-inositol <=> ADP + 1-Phosphatidyl-1D-myo-inositol 3-phosphate (R03362, EC 2.7.1.137). Catalysed by phosphatidylinositol 3-kinase: EX895_000681.
1-Phosphatidyl-1D-myo-inositol 3-phosphate => 1-Phosphatidyl-1D-myo-inositol 3,5-bisphosphate. ATP + 1-Phosphatidyl-1D-myo-inositol 3-phosphate <=> ADP + 1-Phosphatidyl-1D-myo-inositol 3,5-bisphosphate (R05802, EC 2.7.1.150). Catalysed by 1-phosphatidylinositol-3-phosphate 5-kinase: EX895_000808.
1-Phosphatidyl-1D-myo-inositol 3,5-bisphosphate => 1-Phosphatidyl-1D-myo-inositol 5-phosphate. 1-Phosphatidyl-1D-myo-inositol 3,5-bisphosphate + H2O <=> 1-Phosphatidyl-1D-myo-inositol 5-phosphate + Orthophosphate (R10928, EC 3.1.3.95). Catalysed by myotubularin-related protein 6/7/8: EX895_003752.
Phosphatidylinositol-3,4,5-trisphosphate => 1-Phosphatidyl-1D-myo-inositol 3,4-bisphosphate. Phosphatidylinositol-3,4,5-trisphosphate + H2O <=> 1-Phosphatidyl-1D-myo-inositol 3,4-bisphosphate + Orthophosphate (R09827, EC 3.1.3.36). Catalysed by synaptojanin: EX895_005239.
1-Phosphatidyl-1D-myo-inositol 4-phosphate => 1-Phosphatidyl-D-myo-inositol. 1-Phosphatidyl-1D-myo-inositol 4-phosphate + H2O <=> 1-Phosphatidyl-D-myo-inositol + Orthophosphate (R11680, EC 3.1.3.-). Catalysed by phosphatidylinositol 4-phosphatase: EX895_000444.
1-Phosphatidyl-D-myo-inositol => 1-Phosphatidyl-1D-myo-inositol 5-phosphate. ATP + 1-Phosphatidyl-D-myo-inositol <=> ADP + 1-Phosphatidyl-1D-myo-inositol 5-phosphate (R10951, EC 2.7.1.150). Catalysed by 1-phosphatidylinositol-3-phosphate 5-kinase: EX895_000808.

## Other genes on the map
EX895_002735: hypothetical protein [K02677; EC 2.7.11.13]
EX895_001347: hypothetical protein [K02183]
EX895_006226: hypothetical protein [K02183]
